Exchange/demand reaction in Alloiococcus otitis ATCC 51267
Subsystem of AGORA2 Alloiococcus otitis ATCC 51267, a genome-scale metabolic model of Alloiococcus otitis ATCC 51267, version 2.01. It holds 120 reactions and 113 genes.

1. Demand for ATP, Cytosolic (DM_atp_c_)
   ATP + H2O -> ADP + H+ + phosphate  (cytosol)

2. DNA replication (dreplication)
   -> DNA replication  (cytosol)
   Genes: (HMPREF9698_RS01640 or HMPREF9698_RS01375) and unknown gene and HMPREF9698_RS02250 and HMPREF9698_RS01420 and HMPREF9698_RS03665 and HMPREF9698_RS05525 and HMPREF9698_RS05195 and HMPREF9698_RS03645 and unknown gene and HMPREF9698_RS03670 and HMPREF9698_RS01130 and HMPREF9698_RS01470 and HMPREF9698_RS07615 and HMPREF9698_RS03650 and HMPREF9698_RS01425 and HMPREF9698_RS05200 and HMPREF9698_RS00345 and HMPREF9698_RS01965 and HMPREF9698_RS02205 and (HMPREF9698_RS03680 or HMPREF9698_RS05285) and HMPREF9698_RS02210 and HMPREF9698_RS05550 and HMPREF9698_RS01265

3. Protein biosynthesis (pbiosynthesis)
   -> Protein biosynthesis  (cytosol)
   Genes: HMPREF9698_RS08120 and HMPREF9698_RS04715 and HMPREF9698_RS04205 and HMPREF9698_RS07980 and HMPREF9698_RS02030 and HMPREF9698_RS04390 and HMPREF9698_RS04405 and HMPREF9698_RS00785 and HMPREF9698_RS04215 and HMPREF9698_RS01860 and HMPREF9698_RS04475 and HMPREF9698_RS04375 and HMPREF9698_RS08625 and (HMPREF9698_RS02105 or HMPREF9698_RS04380) and HMPREF9698_RS08160 and HMPREF9698_RS00605 and HMPREF9698_RS04470 and HMPREF9698_RS04335 and HMPREF9698_RS01145 and HMPREF9698_RS07810 and HMPREF9698_RS00835 and HMPREF9698_RS04345 and HMPREF9698_RS05175 and HMPREF9698_RS04280 and HMPREF9698_RS07040 and HMPREF9698_RS04315 and HMPREF9698_RS01305 and HMPREF9698_RS04340 and HMPREF9698_RS04330 and HMPREF9698_RS00400 and HMPREF9698_RS07395 and HMPREF9698_RS00825 and HMPREF9698_RS02530 and HMPREF9698_RS04365 and HMPREF9698_RS04210 and HMPREF9698_RS07045 and HMPREF9698_RS04360 and HMPREF9698_RS03685 and HMPREF9698_RS01950 and HMPREF9698_RS04400 and HMPREF9698_RS04275 and HMPREF9698_RS03675 and HMPREF9698_RS00395 and (HMPREF9698_RS08650 or HMPREF9698_RS01880) and HMPREF9698_RS00905 and HMPREF9698_RS04445 and HMPREF9698_RS03640 and HMPREF9698_RS04430 and (HMPREF9698_RS02915 or HMPREF9698_RS02745) and HMPREF9698_RS01955 and HMPREF9698_RS01580 and HMPREF9698_RS04095 and HMPREF9698_RS08655 and HMPREF9698_RS00760 and HMPREF9698_RS04320 and HMPREF9698_RS01135 and HMPREF9698_RS01775 and HMPREF9698_RS00350 and HMPREF9698_RS00685 and HMPREF9698_RS05180 and HMPREF9698_RS04325 and HMPREF9698_RS04370 and HMPREF9698_RS07845 and HMPREF9698_RS04435 and HMPREF9698_RS04385 and HMPREF9698_RS04350 and HMPREF9698_RS04355 and HMPREF9698_RS04395 and HMPREF9698_RS07990 and HMPREF9698_RS01780 and HMPREF9698_RS03695 and HMPREF9698_RS02595 and HMPREF9698_RS04410 and HMPREF9698_RS01270 and HMPREF9698_RS04310 and unknown gene and HMPREF9698_RS05185

4. RNA transcription (rtranscription)
   -> RNA transcription  (cytosol)
   Genes: HMPREF9698_RS07610 and HMPREF9698_RS04270 and HMPREF9698_RS03820 and HMPREF9698_RS02580 and unknown gene and HMPREF9698_RS04440 and HMPREF9698_RS01970 and unknown gene and HMPREF9698_RS01650 and HMPREF9698_RS03635 and HMPREF9698_RS03815 and HMPREF9698_RS04265 and HMPREF9698_RS02545

Boundary reactions, cytosol, leaves the system: 4-Hydroxy-benzyl alcohol; 5-deoxyribose.

Boundary reactions, extracellular space, both ways: 1,2-Diacyl-sn-glycerol (dioctadecanoyl, n-C18:0); meso-2,6-Diaminoheptanedioate; 3-methyl-2-oxopentanoate; 4-hydroxybenzoate; Acetate; N-acetyl-D-glucosamine; Adenosine; D-alanine; L-alanine; L-alanyl-L-aspartate; L-alanyl-L-glutamine; L-alanyl-L-glutamate; L-alanylglycine; L-alanyl-L-histidine; L-alanyl-L-leucine; L-alanyl-L-threonine; L-arabinose; Arbutin; L-arginine; Arsenobetaine; L-asparagine; L-aspartate; Biotin; calcium(2+); Cadmium; L-cysteinylglycine; Choline; Choline sulfate; Chloride; Carbon dioxide; Co2+; L-Carnitine; chromate; crotonobetaine; Cu2+; Gemcitabine; 2,2-Difluorodeoxyuridine; Fe2+; Fe3+; Ferrichrome; Folate; Formate; D-Fructose; Fumarate; galactitol; D-Glucosamine; gamma-butyrobetaine; D-glucose; L-glutamine; L-glutamate; Glycyl-L-asparagine; Glycyl-L-aspartate; glycine betaine; Glycerol 3-phosphate; Gly-Cys; Glycyl-L-glutamine; Glycyl-L-glutamate; Glycylleucine; Glycyl-L-methionine; Glycylphenylalanine; Glycylproline; Glycyl-L-tyrosine; proton; Water; Hg2+; L-histidine; Hypoxanthine; L-isoleucine; potassium; L-leucine; Maltose; Maltohexaose; maltotriose; D-Mannose; D-Methionine; L-methionine; L-methionyl-L-alanine; L-methionine-R-sulfoxide; L-Methionine Sulfoxide; magnesium; Mn2+; D-Mannitol; Menaquinone 7; Sodium; Nicotinate; Ammonium; O2; octadecanoate (n-C18:0); Lead; L-phenylalanine; Protoheme; hydrogenphosphate; (R)-Pantothenate; Propionate; L-proline; Putrescine; Riboflavin; Salicin; D-glucitol; Siroheme; sulfate; Spermidine; Succinate; Sucrose; Thiamin; L-threonine; Trehalose; L-tryptophan; L-tyrosine; uracil; L-valine; Zinc.

Boundary reactions, cytosol, both ways: Produced biomass; Peptidoglycan polymer (n-1 subunits).

Genes: HMPREF9698_RS01640, HMPREF9698_RS01375, HMPREF9698_RS02250, HMPREF9698_RS01420, HMPREF9698_RS03665, HMPREF9698_RS05525, HMPREF9698_RS05195, HMPREF9698_RS03645, HMPREF9698_RS03670, HMPREF9698_RS01130, HMPREF9698_RS01470, HMPREF9698_RS07615, HMPREF9698_RS03650, HMPREF9698_RS01425, HMPREF9698_RS05200, HMPREF9698_RS00345, HMPREF9698_RS01965, HMPREF9698_RS02205, HMPREF9698_RS03680, HMPREF9698_RS05285, HMPREF9698_RS02210, HMPREF9698_RS05550, HMPREF9698_RS01265, HMPREF9698_RS08120, HMPREF9698_RS04715, HMPREF9698_RS04205, HMPREF9698_RS07980, HMPREF9698_RS02030, HMPREF9698_RS04390, HMPREF9698_RS04405, HMPREF9698_RS00785, HMPREF9698_RS04215, HMPREF9698_RS01860, HMPREF9698_RS04475, HMPREF9698_RS04375, HMPREF9698_RS08625, HMPREF9698_RS02105, HMPREF9698_RS04380, HMPREF9698_RS08160, HMPREF9698_RS00605, HMPREF9698_RS04470, HMPREF9698_RS04335, HMPREF9698_RS01145, HMPREF9698_RS07810, HMPREF9698_RS00835, HMPREF9698_RS04345, HMPREF9698_RS05175, HMPREF9698_RS04280, HMPREF9698_RS07040, HMPREF9698_RS04315, HMPREF9698_RS01305, HMPREF9698_RS04340, HMPREF9698_RS04330, HMPREF9698_RS00400, HMPREF9698_RS07395, HMPREF9698_RS00825, HMPREF9698_RS02530, HMPREF9698_RS04365, HMPREF9698_RS04210, HMPREF9698_RS07045, HMPREF9698_RS04360, HMPREF9698_RS03685, HMPREF9698_RS01950, HMPREF9698_RS04400, HMPREF9698_RS04275, HMPREF9698_RS03675, HMPREF9698_RS00395, HMPREF9698_RS08650, HMPREF9698_RS01880, HMPREF9698_RS00905, HMPREF9698_RS04445, HMPREF9698_RS03640, HMPREF9698_RS04430, HMPREF9698_RS02915, HMPREF9698_RS02745, HMPREF9698_RS01955, HMPREF9698_RS01580, HMPREF9698_RS04095, HMPREF9698_RS08655, HMPREF9698_RS00760, HMPREF9698_RS04320, HMPREF9698_RS01135, HMPREF9698_RS01775, HMPREF9698_RS00350, HMPREF9698_RS00685, HMPREF9698_RS05180, HMPREF9698_RS04325, HMPREF9698_RS04370, HMPREF9698_RS07845, HMPREF9698_RS04435, HMPREF9698_RS04385, HMPREF9698_RS04350, HMPREF9698_RS04355, HMPREF9698_RS04395, HMPREF9698_RS07990, HMPREF9698_RS01780, HMPREF9698_RS03695, HMPREF9698_RS02595, HMPREF9698_RS04410, HMPREF9698_RS01270, HMPREF9698_RS04310, HMPREF9698_RS05185, HMPREF9698_RS07610, HMPREF9698_RS04270, HMPREF9698_RS03820, HMPREF9698_RS02580, HMPREF9698_RS04440, HMPREF9698_RS01970, HMPREF9698_RS01650, HMPREF9698_RS03635, HMPREF9698_RS03815, HMPREF9698_RS04265, HMPREF9698_RS02545